# Acarbose and validamycin biosynthesis - Halobacillus naozhouensis
KEGG pathway hnz00525
Organism: Halobacillus naozhouensis (Prokaryotes > Bacteria > Bacilli > Halobacillus)
Genes are placed on KEGG's reference pathway by orthology. The organism may not use every step.
Class: Metabolism > Biosynthesis of other secondary metabolites

Reactions:
  D-Glucose 1-phosphate => dTDP-glucose. dTTP + D-Glucose 1-phosphate <=> Diphosphate + dTDP-glucose (R02328, EC 2.7.7.24). Catalysed by glucose-1-phosphate thymidylyltransferase: rfbA (P9989_08720).
  dTDP-glucose => dTDP-4-oxo-6-deoxy-D-glucose. dTDP-glucose <=> dTDP-4-oxo-6-deoxy-D-glucose + H2O (R06513, EC 4.2.1.46). Catalysed by dTDP-glucose 4,6-dehydratase: rfbB (P9989_08725), P9989_16285.
